# Cell cycle - Caulobacter - Paracoccus aestuarii
KEGG pathway paex04112
Organism: Paracoccus aestuarii (Prokaryotes > Bacteria > Alphaproteobacteria > Paracoccus)
Genes are placed on KEGG's reference pathway by orthology. The organism may not use every step.
Class: Cellular Processes > Cell growth and death

Cell cycle progression of Caulobacter crescentus is implemented by an elaborate transcriptional regulatory network. During the life cycle, Caulobacter divides asymmetrically producing two distinct cell types with specialized development programs. The sessile stalked cell immediately initiates a new round of division cycle, whereas the motile swarmer cell remains in the G1 phase for a defined interval before differentiating into the stalked cell and entering into the S phase. The division process is centered around three master regulator proteins, DnaA, GcrA, and CtrA. DnaA and GcrA together drive the synthesis of proteins needed to complete DNA replication. CtrA controls the transcription of a diverse group of genes, which are required for essential morphological, metabolic, and cell cycle events.

## Interactions and regulation (reference wiring, genes placed by orthology)
- Key: -> activation, -| inhibition, => induced expression, =| repressed expression, --- binding, -+- dissociation, ..> indirect effect, -/- lost interaction, ... state change.
- dnaA => JHW48_05590 [dnaB]
- JHW48_09025 [cckA] -> JHW48_06625 [chpT] (phosphorylation)
- JHW48_06625 [chpT] -> JHW48_04385 [ctrA] (phosphorylation)
- JHW48_04385 [ctrA] => JHW48_05470 [ftsQ]; ftsZ; ftsA; JHW48_05435 [ftsW]; murG; JHW48_02895 [ccrM]/JHW48_04870 [ccrM]; JHW48_08630 [pleD]
- lon -| JHW48_02895 [ccrM]/JHW48_04870 [ccrM]
- the complex of JHW48_00130 [clpP]/JHW48_10760 [clpP] + clpX -| JHW48_04385 [ctrA]

## Genes
- lon (JHW48_11660): endopeptidase La [K01338; EC 3.4.21.53]
- JHW48_00130: ATP-dependent Clp protease proteolytic subunit [K01358; EC 3.4.21.92]
- JHW48_10760: ATP-dependent Clp protease proteolytic subunit [K01358; EC 3.4.21.92]
- dnaA (JHW48_00005): chromosomal replication initiator protein DnaA [K02313]
- JHW48_05590: replicative DNA helicase [K02314; EC 5.6.2.3]
- JHW48_08630: diguanylate cyclase [K02488; EC 2.7.7.65]
- murG (JHW48_05440): undecaprenyldiphospho-muramoylpentapeptide beta-N-acetylglucosaminyltransferase [K02563; EC 2.4.1.227]
- ftsZ (JHW48_05480): cell division protein FtsZ [K03531]
- clpX (JHW48_10755): ATP-dependent Clp protease ATP-binding subunit ClpX [K03544]
- JHW48_05435: cell division protein FtsW [K03588; EC 2.4.99.28]
- JHW48_05470: cell division protein FtsQ/DivIB [K03589]
- ftsA (JHW48_05475): cell division protein FtsA [K03590]
- rseP (JHW48_07405): RIP metalloprotease RseP [K11749; EC 3.4.24.-]
- JHW48_02895: site-specific DNA-methyltransferase [K13581; EC 2.1.1.72]
- JHW48_04870: site-specific DNA-methyltransferase [K13581; EC 2.1.1.72]
- JHW48_04385: response regulator transcription factor [K13584]
- JHW48_09025: response regulator [K13587; EC 2.7.13.3]
- JHW48_06625: histidine phosphotransferase [K13588]
